One subsystem of Gut microbiome atlas model msp_0210, a genome-scale metabolic model of unclassified Ruminococcus (metagenomic species pangenome msp_0210): 12 reactions.
The model file names no subsystems; reactions are grouped by the subsystem or pathway that their identifiers have in BiGG, VMH, KEGG or MetaCyc, so a group may be only a fragment of its pathway.

1. GTP 7,8-8,9-dihydrolase, EC 3.5.4.16
   H2O + GTP → Formamidopyrimidine nucleoside triphosphate  (cytosol)

2. Formamidopyrimidine nucleoside triphosphate 7,8-8,9-dihydrolase, EC 3.5.4.16
   H2O + Formamidopyrimidine nucleoside triphosphate ⇌ Formate + H+ + 2,5-Diaminopyrimidine nucleoside triphosphate  (cytosol)

3. GTP 7,8-8,9-dihydrolase, EC 3.5.4.16, 6.-.-.-
   2,5-Diaminopyrimidine nucleoside triphosphate ⇌ 2,5-Diamino-6-(5'-triphosphoryl-3',4'-trihydroxy-2'-oxopentyl)- amino-4-oxopyrimidine  (cytosol)

4. 2-Amino-4-hydroxy-6-(erythro-1,2,3-trihydroxypropyl), EC 3.5.4.16
   2,5-Diamino-6-(5'-triphosphoryl-3',4'-trihydroxy-2'-oxopentyl)- amino-4-oxopyrimidine → H2O + 7,8-Dihydroneopterin 3'-triphosphate  (cytosol)

5. 2-Amino-4-hydroxy-6-(erythro-1,2,3-trihydroxypropyl), EC 4.2.3.12
   7,8-Dihydroneopterin 3'-triphosphate ⇌ H+ + Triphosphate + 6-Pyruvoyltetrahydropterin  (cytosol)

6. 2-Amino-4-hydroxy-6-(erythro-1,2,3-trihydroxypropyl), EC 3.1.3.1
   3 H2O + 7,8-Dihydroneopterin 3'-triphosphate → 3 Phosphate + 3 H+ + Dihydroneopterin  (cytosol)

7. 2-Amino-4-hydroxy-6-(D-erythro-1,2,3-trihydroxypropyl)-7,8-, EC 4.1.2.25
   Dihydroneopterin ⇌ Glycolaldehyde + 6-hydroxymethyl dihydropterin  (cytosol)

8. 2-Amino-4-hydroxy-6-hydroxymethyl-7,8-dihydropteridine:4-, EC 2.5.1.15
   ABEE + 6-hydroxymethyl dihydropterin → H2O + Dihydropteroate  (cytosol)

9. 7,8-dihydropteroate:L-glutamate ligase (ADP-forming), EC 6.3.2.12, 6.3.2.17
   ATP + L-Glutamate + Dihydropteroate → ADP + Phosphate + H+ + Dihydrofolate  (cytosol)

10. ATP:2-amino-4-hydroxy-6-hydroxymethyl-7,8-dihydropteridine, EC 2.7.6.3
   ATP + 6-hydroxymethyl dihydropterin → AMP + 2-Amino-4-hydroxy-6-hydroxymethyl-7-8-dihydropteridinediphosphate  (cytosol)

11. 2-Amino-4-hydroxy-6-hydroxymethyl-7,8-dihydropteridine-, EC 2.5.1.15
   ABEE + 2-Amino-4-hydroxy-6-hydroxymethyl-7-8-dihydropteridinediphosphate → PPi + Dihydropteroate  (cytosol)

12. Tetrahydrofolate:L-glutamate gamma-ligase (ADP-forming), EC 6.3.2.17
   ATP + L-Glutamate + Tetrahydrofolate → ADP + Phosphate + H+ + THF-L-glutamate  (cytosol)

Subsystem: Folate biosynthesis